# Redox homeostasis > glutathione-based redox regulation > glutathione biosynthesis > gamma-glutamyl:cysteine ligase

Organism: Cardamine hirsuta
Source: MapMan bin assignment (PLAZA 5.0)

Genes assigned to this bin (1):
- CARHR230180

Identifier: 10.3.1.1
Parent bin: Redox homeostasis > glutathione-based redox regulation > glutathione biosynthesis
